# Bifidobacterium pseudolongum 46-E-1

Carbohydrate-active enzymes of this genome, by CAZy family (locus or protein name [GenBank protein]).
Taxonomy ID: 1694
Lineage: cellular organisms; Bacteria; Bacillati; Actinomycetota; Actinomycetes; Bifidobacteriales; Bifidobacteriaceae; Bifidobacterium
Glycoside Hydrolases (GH) in 33 proteins; GlycosylTransferases (GT) in 33 proteins; Carbohydrate Esterases (CE) in 4 proteins; Carbohydrate-Binding Modules (CBM) in 14 proteins

GH2 (2): LDX61_08130 [UBY95065.1]; LDX61_03380 [UBY95002.1]
GH3 (2): LDX61_04225 [UBY93546.1]; LDX61_01605 [UBY94539.1]
GH13 (7): LDX61_04525 [UBY93599.1]; LDX61_02060 [UBY94983.1]; LDX61_00545 (GtfA) [UBY94365.1]; LDX61_00880 (fragment) [UBY94421.1]; LDX61_01540 [UBY94529.1]; LDX61_01365 [UBY94502.1]; LDX61_01460 [UBY94515.1]
GH13+CBM25 (1): LDX61_02220 [UBY94640.1]
GH13+CBM26+CBM25 (1): LDX61_02210 [UBY94638.1]
GH13+CBM41+CBM41+CBM48+GH13 (1): LDX61_04640 (PulA) [UBY93621.1]
GH13+CBM74+CBM25 (1): LDX61_02215 [UBY94639.1]
GH25 (1): LDX61_01790 [UBY94570.1]
GH30 (1): LDX61_06475 [UBY93948.1]
GH32 (1): LDX61_03135 [UBY94806.1]
GH36 (4): LDX61_01690 [UBY95068.1]; LDX61_01360 [UBY94501.1]; LDX61_01330 [UBY94498.1]; LDX61_00445 (fragment) [UBY94349.1]
GH43 (1): LDX61_06835 [UBY94011.1]
GH43+CBM91 (2): LDX61_06790 [UBY94002.1]; LDX61_06805 [UBY94005.1]
GH77 (2): LDX61_01535 (MalQ) [UBY94972.1]; LDX61_07525 (MalQ) [UBY94138.1]
GH94 (1): LDX61_00440 (fragment) [UBY94348.1]
GHnc (1): LDX61_02455 [UBY94686.1]
GT2 (16): LDX61_02425 [UBY94680.1]; LDX61_01760 [UBY94565.1]; LDX61_01795 [UBY94571.1]; LDX61_02385 [UBY94672.1]; LDX61_06925 [UBY94028.1]; LDX61_02410 [UBY94677.1]; LDX61_01805 [UBY94573.1]; LDX61_06935 [UBY94030.1]; LDX61_02400 [UBY94675.1]; LDX61_01810 [UBY94977.1]; LDX61_02395 [UBY94674.1]; LDX61_02245 [UBY94645.1]; LDX61_02530 [UBY94700.1]; LDX61_02225 [UBY94641.1]; LDX61_02295 [UBY94655.1]; LDX61_01740 [UBY94562.1]
GT4 (6): LDX61_05175 [UBY93711.1]; LDX61_03840 [UBY94929.1]; LDX61_06265 [UBY93911.1]; LDX61_02265 [UBY94649.1]; LDX61_02420 [UBY94679.1]; LDX61_02270 [UBY94650.1]
GT28 (1): LDX61_03360 (MurG) [UBY94843.1]
GT35 (1): LDX61_00775 [UBY94402.1]
GT39 (1): LDX61_01655 [UBY94547.1]
GT51 (2): LDX61_00145 [UBY94296.1]; LDX61_02515 [UBY94697.1]
GT111 (1): LDX61_02390 [UBY94673.1]
GT119 (2): LDX61_03355 [UBY95000.1]; LDX61_00715 [UBY94961.1]
GT122 (1): LDX61_02250 [UBY94646.1]
GTnc (2): LDX61_02405 [UBY94676.1]; LDX61_04325 [UBY93563.1]
CE4 (2): LDX61_00390 [UBY94341.1]; LDX61_00580 [UBY94958.1]
CE20 (1): LDX61_06800 [UBY94004.1]
CEnc (1): LDX61_07000 [UBY94040.1]
CBM48+GH13 (4): LDX61_04360 (GlgB) [UBY93569.1]; LDX61_07500 (GlgX) [UBY94133.1]; LDX61_01560 (PulA) [UBY94532.1]; LDX61_04455 (GlgX) [UBY93586.1]
CBM50 (1): LDX61_03295 [UBY94832.1]